Organism: Saccharibacillus brassicae ATSA2, genome GCF_006542275.1 (Bacilli); 4 of 8 orthologous groups of one pathway present.

- UbiE, Ubiquinone/menaquinone biosynthesis C-methylase UbiE/MenG (COG2226): FFV09_RS00765 (WP_170314887.1, 238 aa), FFV09_RS02500 (WP_141446222.1, 267 aa), FFV09_RS03360 (WP_141446367.1, 258 aa), FFV09_RS04200 (WP_170314929.1, 238 aa), FFV09_RS04640 (WP_141446594.1, 255 aa), FFV09_RS05720 (WP_141446873.1, 212 aa), FFV09_RS05735 (WP_141446879.1, 272 aa), FFV09_RS05900 (WP_141446934.1, 240 aa), FFV09_RS09910 (WP_141447684.1, 251 aa), FFV09_RS16150 (WP_141448785.1, 714 aa), FFV09_RS17735 (WP_246098375.1, 237 aa)
- CypX, Cytochrome P450 (COG2124; EC 1.14.14.46): FFV09_RS02160 (WP_141446160.1, 1081 aa), FFV09_RS15355 (WP_141448644.1, 427 aa), FFV09_RS21395 (WP_141449728.1, 395 aa)
  a C2-C8-saturated long-chain fatty acyl-[ACP] + 2 reduced [flavodoxin] + 3 O2 = 6-carboxyhexanoyl-[ACP] + a fatty aldehyde + 2 oxidized [flavodoxin] + 3 H2O + 3 H(+)
- BioA, Adenosylmethionine-8-amino-7-oxononanoate aminotransferase (COG0161; EC 2.6.1.62): FFV09_RS13225 (WP_141448268.1, 439 aa)
  (8S)-8-amino-7-oxononanoate + S-adenosyl-L-methionine = S-adenosyl-4-methylsulfanyl-2-oxobutanoate + (7R,8S)-7,8-diammoniononanoate
- BirA2, Biotin-protein ligase (COG0340; EC 6.3.4.15): FFV09_RS00605 (WP_141445874.1, 366 aa)
  biotin + L-lysyl-[protein] + ATP = N(6)-biotinyl-L-lysyl-[protein] + AMP + diphosphate + H(+)
Not found in this genome: BioW (COG1424), BioF (COG0156), BioD (COG0132), BioB (COG0502)

Pathway or system: Biotin biosynthesis.
